L-proline degradation into L-glutamate in Kitasatospora cineracea

Class: Amino-acid degradation. Proteins placed by automatic annotation (unreviewed entries).

Sub-pathway: L-glutamate from L-proline
Step 1 of 2: proline dehydrogenase (EC 1.5.5.2). Genes: EDD38_0358 (A0A3N4RFK0)
  L-proline + a quinone = (S)-1-pyrroline-5-carboxylate + a quinol + H(+) [RHEA:23784]
Step 2 of 2: L-glutamate gamma-semialdehyde dehydrogenase (EC 1.2.1.88). Genes: EDD38_0359 (A0A3N4S6U0)
  L-glutamate 5-semialdehyde + NAD(+) + H2O = L-glutamate + NADH + 2 H(+) [RHEA:30235]
